L-kynurenine degradation in Plesiocystis pacifica SIR-1

Class: Amino-acid degradation. Proteins placed by automatic annotation (unreviewed entries).

Sub-pathway: L-alanine and anthranilate from L-kynurenine
Step 1 of 1: kynureninase (EC 3.7.1.3). Genes: PPSIR1_06346 (A6G6Z4)
  L-kynurenine + H2O = anthranilate + L-alanine + H(+) [RHEA:16813]
  3-hydroxy-L-kynurenine + H2O = 3-hydroxyanthranilate + L-alanine + H(+) [RHEA:25143]
